# Protein biosynthesis > aminoacyl-tRNA synthetase activities > valine-tRNA ligase

Organism: Triticum turgidum
Source: MapMan bin assignment (PLAZA 5.0)

Genes assigned to this bin (8):
TRITD3Bv1G048950, TRITD2Av1G131520, TRITD5Av1G021520, TRITD2Bv1G118190, TRITD1Bv1G120360, TRITD3Av1G040260, TRITD5Bv1G021540, TRITD1Av1G113360

Identifier: 17.2.22
Parent bin: Protein biosynthesis > aminoacyl-tRNA synthetase activities
